Pathway: Pathogenic Escherichia coli infection - Propithecus coquereli (Coquerel's sifaka)
KEGG pathway pcoq05130
Organism: Propithecus coquereli (Coquerel's sifaka) (Eukaryotes > Animals > Mammals > Primates)
Genes are placed on KEGG's reference pathway by orthology. The organism may not use every step.
Class: Human Diseases > Infectious disease: bacterial

Interactions and regulation (reference wiring, genes placed by orthology)
* 105822769 [IGH]/105825941 [IGH] activates FCGR2A.
* FCGR2A indirectly activates RAC1.
* RAC1 activates the complex of WASF1/WASF2/WASF3 + ABI1 + NCKAP1/NCKAP1L + CYFIP1/CYFIP2 + BRK1.
* SRC activates FCGR2A by phosphorylation.
* CYTH4 group (CYTH4, CYTH3, CYTH2, CYTH1) activates ARF6.
* ARF6 activates ARF1.
* ARF1 activates the complex of WASF1/WASF2/WASF3 + ABI1 + NCKAP1/NCKAP1L + CYFIP1/CYFIP2 + BRK1.
* ARHGEF1 activates RHOA and CDC42.
* CDC42 indirectly activates ACTB/ACTG1.
* RHOA indirectly activates ACTB/ACTG1.
* WASF1/WASF2/WASF3 activates ACTR2 group (ACTR2, ACTR3, ARPC5L, ARPC5, ARPC4, ARPC3, ARPC1A, ARPC1B, ARPC2, 105821655 [ACTR3], 105811778 [ARPC1A_B]).
* ACTR2 group activates ACTB/ACTG1.
* MYO1F group (MYO1F, MYO1G, MYO1B, MYO1D, MYO1H, MYO1C, MYO1A, MYO1E, MYO5B, MYO5C, MYO5A, MYO6, MYO10, MYH9, MYH14, MYH10, 105813086 [MYH9s]) binds ACTB/ACTG1.
* RAC1 activates WASF2.
* WASF2 activates ACTR2 group.
* F2 activates LPAR1 group (LPAR1, LPAR2, LPAR4, LPAR5, F2R).
* LPAR1 group activates GNA12/GNA13.
* GNA12/GNA13 activates ARHGEF1/ARHGEF11/ARHGEF12.
* ARHGEF1/ARHGEF11/ARHGEF12 activates RHOA.
* RHOA activates ROCK1/ROCK2.
* 1-Acyl-sn-glycerol 3-phosphate activates LPAR1 group.
* NHERF1 activates EZR.
* EZR indirectly activates RHOA.
* TUBA4A group (TUBA4A, TUBA1A, TUBA8, TUBAL3, 105815399 [TUBA], 105815409 [TUBA], 105815498 [TUBA], 105815885 [TUBA], 105819624 [TUBA]) inhibits ARHGEF2.
* ARHGEF2 activates RHOA.
* CDC42 activates WASL.
* WASL activates ACTR2 group.
* TUBB4A group (TUBB4A, TUBB, TUBB4B, TUBB1, 105816062 [TUBB], 105820645 [TUBB], 105827242 [TUBB]) inhibits ARHGEF2.
* IL1B activates IL1R1.
* IL1R1 activates the complex of MYD88 + TIRAP.
* PTPN6/PTPN11 inhibits TRAF6.
* TRAF6 activates the complex of TAB1/TAB2/TAB3 + MAP3K7.
* The complex of TAB1/TAB2/TAB3 + MAP3K7 activates the complex of IKBKB + CHUK + IKBKG by phosphorylation.
* The complex of TAB1/TAB2/TAB3 + MAP3K7 indirectly activates MAPK1/MAPK3, MAPK10/MAPK9/105815999 [JNK] and MAPK14 group (MAPK14, MAPK13, MAPK12, MAPK11).
* The complex of IKBKB + CHUK + IKBKG phosphorylates NFKBIA/NFKBIB.
* NFKBIA/NFKBIB dissociates from the complex of RELA + NFKB1.
* The complex of RELA + NFKB1 induces expression of TNF, IL1B, IL6 and CXCL8.
* MAPK10/MAPK9/105815999 [JNK] activates FOS/JUN by phosphorylation.
* FOS/JUN induces expression of TNF, IL1B, IL6 and CXCL8.
* MAPK1/MAPK3 activates FOS/JUN by phosphorylation.
* MAPK14 group activates FOS/JUN by phosphorylation.
* NCK1/NCK2 activates WIPF3/WIPF1/WIPF2.
* WIPF3/WIPF1/WIPF2 activates WASL.
* Lipopolysaccharide activates TLR4.
* TLR4 activates the complex of MYD88 + TIRAP.
* TLR5 activates MYD88.
* MYD88 activates IRAK1/IRAK4.
* IRAK1/IRAK4 activates TRAF6.
* RPS3 activates RELA.
* TNF activates TNFRSF1A.
* TNFRSF1A activates TRADD and the complex of FADD + TRADD.
* TRADD activates TRAF2.
* TRAF2 activates RIPK1.
* RIPK1 activates the complex of TAB1/TAB2/TAB3 + MAP3K7.
* The complex of FADD + TRADD activates CASP8.
* CASP8 activates CASP3 and CASP7.
* GAPDH/105816402 [GAPDH]/105826747 [GAPDH] activates TRAF2.
* TNFSF10 activates 105807185 [TNFRSF10A_B]/105825241 [TNFRSF10A_B]/105826925 [TNFRSF10A_B].
* 105807185 [TNFRSF10A_B]/105825241 [TNFRSF10A_B]/105826925 [TNFRSF10A_B] activates FADD.
* FADD activates CASP8.
* FASLG activates FAS.
* FAS activates FADD.
* TMBIM6 inhibits BAK1 and BAX.
* BAX indirectly activates 105807375 [CYC] group (105807375 [CYC], 105810555 [CYC], 105812509 [CYC], 105815609 [CYC]).
* 105807375 [CYC] group activates CASP9.
* CASP9 activates CASP3 and CASP7.
* BAK1 indirectly activates 105807375 [CYC] group.
* ABCF2 indirectly inhibits CASP9.
* NLRP3 activates the complex of PYCARD + CASP1.
* 105809251 [NLRP4] activates the complex of PYCARD + CASP1.
* Lipopolysaccharide activates CASP5/105822166 [CASP4].
* CASP5/105822166 [CASP4] activates CASP1.
* CASP1 activates IL1B.

Genes
* GAPDH (105805067): LOW QUALITY PROTEIN: glyceraldehyde-3-phosphate dehydrogenase [K00134; EC 1.2.1.12]
* 105816402: LOW QUALITY PROTEIN: glyceraldehyde-3-phosphate dehydrogenase [K00134; EC 1.2.1.12]
* 105826747: LOW QUALITY PROTEIN: glyceraldehyde-3-phosphate dehydrogenase-like [K00134; EC 1.2.1.12]
* F2 (105811083): prothrombin isoform X1 [K01313; EC 3.4.21.5]
* CASP1 (105822170): caspase-1 [K01370; EC 3.4.22.36]
* BAX (105809316): apoptosis regulator BAX [K02159]
* CASP3 (105810111): caspase-3 [K02187; EC 3.4.22.56]
* FADD (105827473): FAS-associated death domain protein [K02373]
* NFKB1 (105819191): nuclear factor NF-kappa-B p105 subunit isoform X1 [K02580]
* NFKBIB (105820573): NF-kappa-B inhibitor beta [K02581]
* RIPK1 (105816051): receptor-interacting serine/threonine-protein kinase 1 [K02861; EC 2.7.11.1]
* RPS3 (105811423): small subunit ribosomal protein S3e [K02985]
* TNF (105817905): tumor necrosis factor isoform X1 [K03156]
* TNFRSF1A (105805081): tumor necrosis factor receptor superfamily member 1A [K03158]
* TRADD (105823400): tumor necrosis factor receptor type 1-associated DEATH domain protein [K03171]
* TRAF2 (105818690): TNF receptor-associated factor 2 [K03173; EC 2.3.2.27]
* TRAF6 (105814571): LOW QUALITY PROTEIN: TNF receptor-associated factor 6 [K03175; EC 2.3.2.27]
* F2R (105826501): proteinase-activated receptor 1 [K03914]
* LPAR4 (105826176): lysophosphatidic acid receptor 4 [K04275]
* LPAR1 (105807752): lysophosphatidic acid receptor 1 isoform X1 [K04289]
* LPAR2 (105818116): lysophosphatidic acid receptor 2 [K04291]
* GNA12 (105806081): guanine nucleotide-binding protein subunit alpha-12 [K04346]
* MAPK1 (105810199): mitogen-activated protein kinase 1 [K04371; EC 2.7.11.24]
* MAPK3 (105823104): mitogen-activated protein kinase 3 [K04371; EC 2.7.11.24]
* FOS (105819831): proto-oncogene c-Fos [K04379]
* IL1R1 (105808263): interleukin-1 receptor type 1 [K04386]
* FASLG (105821114): tumor necrosis factor ligand superfamily member 6 isoform X1 [K04389]
* FAS (105822691): tumor necrosis factor receptor superfamily member 6 [K04390]
* RAC1 (105805988): ras-related C3 botulinum toxin substrate 1 isoform X1 [K04392]
* CDC42 (105815695): cell division control protein 42 homolog isoform X1 [K04393]
* 105822166: caspase-4-like [K04394; EC 3.4.22.57, 3.4.22.64]
* CASP5 (105822168): LOW QUALITY PROTEIN: caspase-5 [K04394; EC 3.4.22.57, 3.4.22.64]
* CASP7 (105826018): caspase-7 [K04397; EC 3.4.22.60]
* CASP8 (105819477): caspase-8 [K04398; EC 3.4.22.61]
* CASP9 (105825008): caspase-9 [K04399; EC 3.4.22.62]
* TAB1 (105805175): TGF-beta-activated kinase 1 and MAP3K7-binding protein 1 isoform X1 [K04403]
* TAB2 (105819344): TGF-beta-activated kinase 1 and MAP3K7-binding protein 2 [K04404]
* PAK1 (105811507): serine/threonine-protein kinase PAK 1 isoform X1 [K04409; EC 2.7.11.1]
* PAK2 (105806600): serine/threonine-protein kinase PAK 2 [K04410; EC 2.7.11.1]
* MAP3K7 (105805315): mitogen-activated protein kinase kinase kinase 7 [K04427; EC 2.7.11.25]
* MAPK10 (105812700): mitogen-activated protein kinase 10 isoform X1 [K04440; EC 2.7.11.24]
* 105815999: mitogen-activated protein kinase 8 [K04440; EC 2.7.11.24]
* MAPK9 (105823643): mitogen-activated protein kinase 9 isoform X1 [K04440; EC 2.7.11.24]
* MAPK14 (105812191): mitogen-activated protein kinase 14 [K04441; EC 2.7.11.24]
* MAPK13 (105812227): mitogen-activated protein kinase 13 [K04441; EC 2.7.11.24]
* MAPK12 (105813949): mitogen-activated protein kinase 12 [K04441; EC 2.7.11.24]
* MAPK11 (105813961): mitogen-activated protein kinase 11 isoform X1 [K04441; EC 2.7.11.24]
* JUN (105806347): transcription factor AP-1 [K04448]
* CHUK (105824261): inhibitor of nuclear factor kappa-B kinase subunit alpha [K04467; EC 2.7.11.10]
* RHOA (105819379): transforming protein RhoA [K04513]
* ROCK1 (105816606): rho-associated protein kinase 1 [K04514; EC 2.7.11.39]
* IL1B (105820326): interleukin-1 beta [K04519]
* GNA13 (105824802): guanine nucleotide-binding protein subunit alpha-13 [K04639]
* TNFSF10 (105806953): tumor necrosis factor ligand superfamily member 10 [K04721]
* 105807185: tumor necrosis factor receptor superfamily member 10A-like [K04722]
* 105825241: tumor necrosis factor receptor superfamily member 10A-like [K04722]
* 105826925: tumor necrosis factor receptor superfamily member 10B-like [K04722]
* MYD88 (105805211): myeloid differentiation primary response protein MyD88 [K04729]
* IRAK1 (105824543): interleukin-1 receptor-associated kinase 1 [K04730; EC 2.7.11.1]
* IRAK4 (105805561): interleukin-1 receptor-associated kinase 4 [K04733; EC 2.7.11.1]
* NFKBIA (105821530): NF-kappa-B inhibitor alpha [K04734]
* RELA (105827383): transcription factor p65 isoform X1 [K04735]
* TIRAP (105825733): toll/interleukin-1 receptor domain-containing adapter protein isoform X1 [K05403]
* IL6 (105822445): interleukin-6 [K05405]
* BAIAP2 (105826232): brain-specific angiogenesis inhibitor 1-associated protein 2 isoform X1 [K05627]
* ACTB (105805953): actin, cytoplasmic 1 [K05692]
* ACTG1 (105819999): actin, cytoplasmic 2 [K05692]
* PTPN6 (105805036): tyrosine-protein phosphatase non-receptor type 6 isoform X1 [K05697; EC 3.1.3.48]
* TJP1 (105808954): tight junction protein ZO-1 [K05701]
* FYN (105809082): tyrosine-protein kinase Fyn isoform X1 [K05703; EC 2.7.10.2]
* SRC (105822028): proto-oncogene tyrosine-protein kinase Src [K05704; EC 2.7.10.2]
* ITGB1 (105808525): integrin beta-1 [K05719]
* PAK3 (105811099): serine/threonine-protein kinase PAK 3 isoform X1 [K05733; EC 2.7.11.1]
* WASF2 (105811709): wiskott-Aldrich syndrome protein family member 2 [K05748]
* CYFIP1 (105813329): LOW QUALITY PROTEIN: cytoplasmic FMR1-interacting protein 1 [K05749]
* CYFIP2 (105815246): cytoplasmic FMR1-interacting protein 2 [K05749]
* NCKAP1 (105815920): NCK-associated protein 1 [K05750]
* NCKAP1L (105818002): NCK-associated protein 1 [K05750]
* BRK1 (105812561): chromosome 3 open reading frame 10 [K05752]
* WASF1 (105815926): wiskott-Aldrich syndrome protein family member 1 [K05753]
* ARPC5L (105806579): actin-related protein 2/3 complex subunit 5-like protein [K05754]
* ARPC5 (105806786): actin-related protein 2/3 complex subunit 5 [K05754]
* ARPC4 (105812383): actin-related protein 2/3 complex subunit 4 isoform X1 [K05755]
* ARPC3 (105825613): actin-related protein 2/3 complex subunit 3 [K05756]
* ARPC1A (105805925): actin-related protein 2/3 complex subunit 1A [K05757]
* ARPC1B (105805992): actin-related protein 2/3 complex subunit 1B [K05757]
* 105811778: LOW QUALITY PROTEIN: actin-related protein 2/3 complex subunit 1A-like [K05757]
* ARPC2 (105808793): actin-related protein 2/3 complex subunit 2 [K05758]
* WASF3 (105822632): wiskott-Aldrich syndrome protein family member 3 [K06083]
* CLDN16 (105806705): LOW QUALITY PROTEIN: claudin-16 [K06087]
* CLDN14 (105806899): claudin-14 [K06087]
* CLDN11 (105806974): claudin-11 isoform X1 [K06087]
* CLDN4 (105807081): claudin-4 [K06087]
* CLDN3 (105807086): claudin-3 [K06087]
* CLDN1 (105808709): claudin-1 [K06087]
* CLDN2 (105811483): claudin-2 [K06087]
* CLDN19 (105812313): claudin-19 isoform X1 [K06087]
* CLDN20 (105812404): claudin-20 [K06087]
* CLDN10 (105812779): claudin-10 isoform X1 [K06087]
* CLDN6 (105813135): claudin-6 [K06087]
* CLDN9 (105813136): claudin-9 [K06087]
* CLDN34 (105814229): claudin 34 [K06087]
* CLDN23 (105814744): claudin-23 [K06087]
* CLDN5 (105818840): claudin-5 [K06087]
* CLDN7 (105819427): claudin-7 [K06087]
* CLDN8 (105820798): claudin-8 [K06087]
* CLDN17 (105820812): claudin-17 [K06087]
* CLDN22 (105820890): claudin-22 [K06087]
* CLDN24 (105820894): putative claudin-24 [K06087]
* CLDN25 (105822246): putative claudin-25 [K06087]
* CLDN18 (105826002): claudin-18 isoform X1 [K06087]
* CLDN15 (105826040): claudin-15 [K06087]
* 105826393: claudin-12 [K06087]
* 105826394: claudin-12 [K06087]
* OCLN (105826638): occludin [K06088]
* HCLS1 (105808091): hematopoietic lineage cell-specific protein [K06106]
* CTTN (105827422): src substrate cortactin isoform X1 [K06106]
* ABCF2 (105824624): ATP-binding cassette, subfamily F, member 2 [K06185]
* FCGR2A (105806468): low affinity immunoglobulin gamma Fc region receptor II-a isoform X1 [K06472]
* ABL1 (105806618): tyrosine-protein kinase ABL1 isoform X1 [K06619; EC 2.7.10.2]
* 105822769: immunoglobulin heavy chain [K06856]
* 105825941: immunoglobulin heavy chain [K06856]
* IKBKB (105819687): inhibitor of nuclear factor kappa-B kinase subunit beta isoform X1 [K07209; EC 2.7.11.10]
* IKBKG (105824538): NF-kappa-B essential modulator isoform X1 [K07210]
* PTPN11 (105825663): tyrosine-protein phosphatase non-receptor type 11 isoform X1 [K07293; EC 3.1.3.48]
* NCK1 (105826611): cytoplasmic protein NCK1 isoform X1 [K07365]
* TUBA4A (105808789): tubulin alpha-4A chain isoform X1 [K07374]
* TUBA1A (105815384): tubulin alpha-1A chain isoform X1 [K07374]
* 105815399: tubulin alpha chain-like [K07374]
* 105815409: tubulin alpha-1C chain [K07374]
* 105815498: tubulin alpha-1B chain-like [K07374]
* TUBA8 (105815811): tubulin alpha-8 chain [K07374]
* 105815885: tubulin alpha chain-like [K07374]
* 105819624: tubulin alpha-8 chain-like [K07374]
* TUBAL3 (105826892): tubulin alpha chain-like 3 [K07374]
* TUBB4A (105811880): tubulin beta-4A chain isoform X1 [K07375]
* 105816062: tubulin beta-1 chain-like isoform X1 [K07375]
* TUBB (105817283): tubulin beta chain [K07375]
* TUBB4B (105818686): tubulin beta-4B chain [K07375]
* TUBB1 (105820072): tubulin beta-1 chain isoform X1 [K07375]
* 105820645: tubulin beta-3 chain isoform X1 [K07375]
* 105827242: tubulin beta chain-like isoform X1 [K07375]
* ARHGEF12 (105810828): LOW QUALITY PROTEIN: rho guanine nucleotide exchange factor 12 [K07532]
* RAB1A (105806139): ras-related protein Rab-1A [K07874]
* ARF1 (105808141): ADP-ribosylation factor 1 [K07937]
* ARF6 (105825892): ADP-ribosylation factor 6 [K07941]
* EZR (105812395): ezrin isoform X1 [K08007]
* LPAR5 (105805090): lysophosphatidic acid receptor 5 [K08390]
* 105807375: cytochrome c [K08738]
* 105810555: cytochrome c [K08738]
* 105812509: cytochrome c [K08738]
* 105815609: cytochrome c [K08738]
* CXCL8 (105822820): interleukin-8 [K10030]
* TLR4 (105826455): toll-like receptor 4 [K10160]
* TLR5 (105810133): toll-like receptor 5 [K10168]
* MYH9 (105805240): myosin-9 [K10352]
* MYH14 (105809364): LOW QUALITY PROTEIN: myosin-14 [K10352]
* 105813086: myosin-11 [K10352]
* MYH10 (105819456): myosin-10 isoform X1 [K10352]
* MYO1F (105807764): unconventional myosin-If [K10356]
* MYO1G (105812503): unconventional myosin-Ig [K10356]
* MYO1B (105813279): unconventional myosin-Ib [K10356]
* MYO1D (105813566): unconventional myosin-Id isoform X1 [K10356]
* MYO1H (105815044): unconventional myosin-Ih [K10356]
* MYO1C (105817362): unconventional myosin-Ic isoform X1 [K10356]
* MYO1A (105818367): unconventional myosin-Ia isoform X1 [K10356]
* MYO1E (105821368): unconventional myosin-Ie isoform X1 [K10356]
* MYO5B (105812790): unconventional myosin-Vb isoform X1 [K10357]
* MYO5C (105821328): unconventional myosin-Vc [K10357]
* MYO5A (105821383): unconventional myosin-Va [K10357]
* MYO6 (105811763): unconventional myosin-VI [K10358]
* 105806842: LOW QUALITY PROTEIN: nucleolin-like [K11294]
* 105810247: LOW QUALITY PROTEIN: nucleolin-like [K11294]
* NUCLEOLIN (105816717): nucleolin [K11294]
* ARHGEF1 (105817609): rho guanine nucleotide exchange factor 1 isoform X1 [K12330]
* ARHGEF11 (105821992): rho guanine nucleotide exchange factor 11 isoform X1 [K12331]
* MYO10 (105809018): unconventional myosin-X [K12559]
* ARHGEF2 (105821934): Rho guanine nucleotide exchange factor 2 [K12791]
* TAB3 (105805755): TGF-beta-activated kinase 1 and MAP3K7-binding protein 3 [K12793]
* PYCARD (105823116): apoptosis-associated speck-like protein containing a CARD [K12799]
* NLRP3 (105815655): NACHT, LRR and PYD domains-containing protein 3 isoform X1 [K12800]
* NHERF1 (105824765): sodium/hydrogen exchange regulatory cofactor NHE-RF1 [K13365]
* SEC24D (105811302): protein transport protein SEC24 [K14007]
* SEC24B (105818939): protein transport protein SEC24 [K14007]
* SEC24C (105825475): protein transport protein SEC24 [K14007]
* BAK1 (105821684): bcl-2 homologous antagonist/killer isoform X1 [K14021]
* ACTR2 (105806142): actin-related protein 2 [K17260]
* ROCK2 (105814034): rho-associated protein kinase 2 [K17388; EC 2.7.11.39]
* CYTH4 (105805203): cytohesin-4 [K18441]
* CYTH3 (105806056): cytohesin-3 [K18441]
* CYTH2 (105809378): cytohesin-2 isoform X1 [K18441]
* CYTH1 (105824006): LOW QUALITY PROTEIN: cytohesin-1 [K18441]
* ACTR3 (105815379): actin-related protein 3 isoform X1 [K18584]
* 105821655: actin-related protein 3B-like [K18584]
* WIPF3 (105807322): WAS/WASL-interacting protein family member 3 [K19475]
* WIPF1 (105815604): WAS/WASL-interacting protein family member 1 [K19475]
* WIPF2 (105824254): WAS/WASL-interacting protein family member 2 [K19475]
* NCK2 (105826359): cytoplasmic protein NCK2 [K19862]
* BAIAP2L1 (105806009): BAI1-associated protein 2-like protein 1 [K20127]
* TMED10 (105819844): p24 family protein delta-1 [K20352]
* TMBIM6 (105816819): Bax inhibitor 1 [K21889]
* 105809251: NACHT, LRR and PYD domains-containing protein 4 [K22265]
* WASL (105817154): neural Wiskott-Aldrich syndrome protein [K23612]
* ABI1 (105818779): abl interactor 1 [K23649]
